A KEGG organism pathway
Organism: Halobaculum roseum (Prokaryotes > Archaea > Methanobacteriota > Halobaculum)
Derived from the reference map by orthology, which does not show that the pathway is active here.

[Reaction sequence 1]
(1) Glycerone phosphate <=> D-Glyceraldehyde 3-phosphate. D-Glyceraldehyde 3-phosphate <=> Glycerone phosphate (R01015, EC 5.3.1.1). Catalysed by triosephosphate isomerase (TIM): tpiA (K6T36_03015).
(2) D-Glyceraldehyde 3-phosphate <=> 3-Phospho-D-glyceroyl phosphate. D-Glyceraldehyde 3-phosphate + Orthophosphate + NAD+ <=> 3-Phospho-D-glyceroyl phosphate + NADH + H+ (R01061, EC 1.2.1.12, 1.2.1.59). Catalysed by glyceraldehyde 3-phosphate dehydrogenase (phosphorylating): gap (K6T36_12685); glyceraldehyde-3-phosphate dehydrogenase (NAD(P)+) (phosphorylating): K6T36_13390. Alternatively: D-Glyceraldehyde 3-phosphate + Orthophosphate + NADP+ <=> 3-Phospho-D-glyceroyl phosphate + NADPH + H+ (R01063, EC 1.2.1.59). Catalysed by glyceraldehyde-3-phosphate dehydrogenase (NAD(P)+) (phosphorylating): K6T36_13390.
(3) 3-Phospho-D-glyceroyl phosphate <=> 3-Phospho-D-glycerate. ATP + 3-Phospho-D-glycerate <=> ADP + 3-Phospho-D-glyceroyl phosphate (R01512, EC 2.7.2.3). Catalysed by phosphoglycerate kinase: K6T36_13400.
(4) 3-Phospho-D-glycerate <=> 2-Phospho-D-glycerate. 2-Phospho-D-glycerate <=> 3-Phospho-D-glycerate (R01518, EC 5.4.2.12). Catalysed by 2,3-bisphosphoglycerate-independent phosphoglycerate mutase: gpmI (K6T36_13645); 2,3-bisphosphoglycerate-independent phosphoglycerate mutase: K6T36_17200.
(5) 2-Phospho-D-glycerate <=> Phosphoenolpyruvate. 2-Phospho-D-glycerate <=> Phosphoenolpyruvate + H2O (R00658, EC 4.2.1.11). Catalysed by enolase 1/2/3: eno (K6T36_02395).
(6) Phosphoenolpyruvate => Pyruvate. ATP + Pyruvate <=> ADP + Phosphoenolpyruvate (R00200, EC 2.7.1.40). Catalysed by pyruvate kinase: pyk (K6T36_13685).

[Reaction sequence 2]
(1) Pyruvate + Thiamin diphosphate => 2-(alpha-Hydroxyethyl)thiamine diphosphate. Pyruvate + Thiamin diphosphate <=> 2-(alpha-Hydroxyethyl)thiamine diphosphate + CO2 (R00014, EC 1.2.4.1). Catalysed by pyruvate dehydrogenase E1 component subunit alpha: K6T36_06510, pdhA (K6T36_08450), K6T36_12950; pyruvate dehydrogenase E1 component subunit beta: K6T36_08445.
(2) 2-(alpha-Hydroxyethyl)thiamine diphosphate + Enzyme N6-(lipoyl)lysine <=> [Dihydrolipoyllysine-residue acetyltransferase] S-acetyldihydrolipoyllysine + Thiamin diphosphate (R03270, EC 1.2.4.1). Catalysed by pyruvate dehydrogenase E1 component subunit alpha: K6T36_06510, pdhA, K6T36_12950; pyruvate dehydrogenase E1 component subunit beta: K6T36_08445.
(3) [Dihydrolipoyllysine-residue acetyltransferase] S-acetyldihydrolipoyllysine <=> Acetyl-CoA + Enzyme N6-(dihydrolipoyl)lysine. Acetyl-CoA + Enzyme N6-(dihydrolipoyl)lysine <=> CoA + [Dihydrolipoyllysine-residue acetyltransferase] S-acetyldihydrolipoyllysine (R02569, EC 2.3.1.12). Catalysed by pyruvate dehydrogenase E2 component (dihydrolipoyllysine-residue acetyltransferase): K6T36_08440.
* Alternative to steps 1-3: Pyruvate => Acetyl-CoA. Pyruvate + CoA + NAD+ <=> Acetyl-CoA + CO2 + NADH + H+ (R00209, EC 1.2.1.104). Catalysed by pyruvate dehydrogenase E1 component subunit alpha: K6T36_06510, pdhA, K6T36_12950; pyruvate dehydrogenase E1 component subunit beta: K6T36_08445; dihydrolipoyl dehydrogenase: lpdA (K6T36_07995); pyruvate dehydrogenase E2 component (dihydrolipoyllysine-residue acetyltransferase): K6T36_08440. Alternatively: 2 Reduced ferredoxin + Acetyl-CoA + CO2 + 2 H+ <=> 2 Oxidized ferredoxin + Pyruvate + CoA (R01196, EC 1.2.7.1, 1.2.7.11). Catalysed by pyruvate ferredoxin oxidoreductase alpha subunit: K6T36_02930; pyruvate ferredoxin oxidoreductase beta subunit: K6T36_02935; 2-oxoglutarate/2-oxoacid ferredoxin oxidoreductase subunit alpha: K6T36_13095; 2-oxoglutarate/2-oxoacid ferredoxin oxidoreductase subunit beta: K6T36_13090.
(4) Enzyme N6-(dihydrolipoyl)lysine <=> Enzyme N6-(lipoyl)lysine. Enzyme N6-(dihydrolipoyl)lysine + NAD+ <=> Enzyme N6-(lipoyl)lysine + NADH + H+ (R07618, EC 1.8.1.4). Catalysed by dihydrolipoyl dehydrogenase: lpdA.

[Reaction sequence 3 (genes listed for only part of it)]
(1) alpha-D-Glucose => alpha-D-Glucose 6-phosphate. ATP + alpha-D-Glucose <=> ADP + alpha-D-Glucose 6-phosphate (R01786, EC 2.7.1.2). Catalysed by glucokinase: K6T36_12280.
(2) alpha-D-Glucose 6-phosphate <=> D-Fructose 6-phosphate (R13199, EC 5.3.1.9). Catalysed by glucose-6-phosphate isomerase: K6T36_07355.
(3) D-Fructose 6-phosphate => D-Fructose 1,6-bisphosphate. Reaction R00756 or R05805. No gene is listed for this step.
(4) D-Fructose 1,6-bisphosphate <=> Glycerone phosphate + D-Glyceraldehyde 3-phosphate (R01068, EC 4.1.2.13). Catalysed by fructose-bisphosphate aldolase, class I: K6T36_02620; fructose-bisphosphate aldolase / 2-amino-3,7-dideoxy-D-threo-hept-6-ulosonate synthase: K6T36_14065.
(5) Glycerone phosphate <=> D-Glyceraldehyde 3-phosphate. Reaction R01015 (tpiA), as in step 1 of reaction sequence 1.
(6) D-Glyceraldehyde 3-phosphate <=> 3-Phospho-D-glyceroyl phosphate. Reaction R01061 (gap, K6T36_13390), as in step 2 of reaction sequence 1. Alternatively: Reaction R01063 (K6T36_13390), as in step 2 of reaction sequence 1.
(7) 3-Phospho-D-glyceroyl phosphate <=> 3-Phospho-D-glycerate. Reaction R01512 (K6T36_13400), as in step 3 of reaction sequence 1.
(8) 3-Phospho-D-glycerate <=> 2-Phospho-D-glycerate. Reaction R01518 (gpmI, K6T36_17200), as in step 4 of reaction sequence 1.
(9) 2-Phospho-D-glycerate <=> Phosphoenolpyruvate. Reaction R00658 (eno), as in step 5 of reaction sequence 1.
(10) Phosphoenolpyruvate => Pyruvate. Reaction R00200 (pyk), as in step 6 of reaction sequence 1.

[Further reactions]
* D-Fructose 1,6-bisphosphate => D-Fructose 6-phosphate. D-Fructose 1,6-bisphosphate + H2O <=> D-Fructose 6-phosphate + Orthophosphate (R00762, EC 3.1.3.11). Catalysed by fructose-1,6-bisphosphatase I: K6T36_02625.
* beta-D-Glucose => beta-D-Glucose 6-phosphate. ATP + beta-D-Glucose <=> ADP + beta-D-Glucose 6-phosphate (R01600, EC 2.7.1.2). Catalysed by glucokinase: K6T36_12280.
* alpha-D-Glucose 6-phosphate <=> beta-D-Glucose 6-phosphate (R02739, EC 5.3.1.9). Catalysed by glucose-6-phosphate isomerase: K6T36_07355.
* alpha-D-Glucose 6-phosphate <=> beta-D-Fructose 6-phosphate (R02740, EC 5.3.1.9). Catalysed by glucose-6-phosphate isomerase: K6T36_07355.
* Pyruvate <=> Phosphoenolpyruvate. ATP + Pyruvate + H2O <=> AMP + Phosphoenolpyruvate + Orthophosphate (R00199, EC 2.7.9.2). Catalysed by pyruvate, water dikinase: ppsA (K6T36_00170).
* Acetyl-CoA => Acetate. ATP + Acetate + CoA <=> ADP + Acetyl-CoA + Orthophosphate (R00229, EC 6.2.1.13). Catalysed by acetate---CoA ligase (ADP-forming): K6T36_16520, K6T36_17040.
* Acetate => Acetyl-CoA. ATP + Acetate + CoA <=> AMP + Diphosphate + Acetyl-CoA (R00235, EC 6.2.1.1). Catalysed by acetyl-CoA synthetase: K6T36_03895, K6T36_05810, acs (K6T36_10395).
* Acetaldehyde <=> Acetate. Acetaldehyde + NAD+ + H2O <=> Acetate + NADH + H+ (R00710, EC 1.2.1.3). Catalysed by aldehyde dehydrogenase (NAD+): K6T36_05570.
* Ethanol <=> Acetaldehyde. Ethanol + NAD+ <=> Acetaldehyde + NADH + H+ (R00754, EC 1.1.1.1). Catalysed by alcohol dehydrogenase: K6T36_00010, K6T36_11615; S-(hydroxymethyl)glutathione dehydrogenase / alcohol dehydrogenase: K6T36_11435.
* D-Glucose 1-phosphate <=> alpha-D-Glucose 6-phosphate (R00959, EC 5.4.2.2). Catalysed by phosphomannomutase / phosphoglucomutase: glmM (K6T36_09030).

[Compounds on the reference map, across all species]
Pyruvate; Acetyl-CoA; D-Glucose; Acetate; Oxaloacetate; Thiamin diphosphate; Phosphoenolpyruvate; Acetaldehyde; D-Fructose 6-phosphate; D-Glucose 1-phosphate; Glycerone phosphate; D-Glyceraldehyde 3-phosphate; (S)-Lactate; 3-Phospho-D-glycerate; beta-D-Glucose; 3-Phospho-D-glyceroyl phosphate; alpha-D-Glucose; D-Fructose 1,6-bisphosphate; Ethanol; 2-Phospho-D-glycerate; alpha-D-Glucose 6-phosphate; 2,3-Bisphospho-D-glycerate; beta-D-Glucose 6-phosphate; Salicin; 2-(alpha-Hydroxyethyl)thiamine diphosphate; Arbutin; Arbutin 6-phosphate; Salicin 6-phosphate; Enzyme N6-(lipoyl)lysine; Enzyme N6-(dihydrolipoyl)lysine; [Dihydrolipoyllysine-residue acetyltransferase] S-acetyldihydrolipoyllysine

The pathway described above: Glycolysis / Gluconeogenesis - Halobaculum roseum
KEGG pathway hre00010
Class: Metabolism > Carbohydrate metabolism

Glycolysis is the process of converting glucose into pyruvate and generating small amounts of ATP (energy) and NADH (reducing power). It is a central pathway that produces important precursor metabolites: six-carbon compounds of glucose-6P and fructose-6P and three-carbon compounds of glycerone-P, glyceraldehyde-3P, glycerate-3P, phosphoenolpyruvate, and pyruvate. Acetyl-CoA, another important precursor metabolite, is produced by oxidative decarboxylation of pyruvate. When the enzyme genes of this pathway are examined in completely sequenced genomes, the reaction steps of three-carbon compounds from glycerone-P to pyruvate form a conserved core module, which is found in almost all organisms and which sometimes contains operon structures in bacterial genomes. Gluconeogenesis is a synthesis pathway of glucose from noncarbohydrate precursors. It is essentially a reversal of glycolysis with minor variations of alternative paths.

[Modules complete in this genome]
* Glycolysis, core module involving three-carbon compounds (M00002)
* Pyruvate oxidation, pyruvate => acetyl-CoA (M00307)

[Related pathways]
* Citrate cycle (TCA cycle); Pentose phosphate pathway; Starch and sucrose metabolism; Pyruvate metabolism; Propanoate metabolism; Carbon fixation by Calvin cycle
